Pinene, camphor and geraniol degradation - Maribacter hydrothermalis
KEGG pathway mart00907
Organism: Maribacter hydrothermalis (Prokaryotes > Bacteria > Bacteroidota > Maribacter)
Genes are placed on KEGG's reference pathway by orthology. The organism may not use every step.
Class: Metabolism > Metabolism of terpenoids and polyketides

## Reactions
3-Hydroxy-3-(4-methylpent-3-en-1-yl)glutaryl-CoA => 7-Methyl-3-oxo-6-octenoyl-CoA. 3-Hydroxy-3-(4-methylpent-3-en-1-yl)glutaryl-CoA <=> 7-Methyl-3-oxo-6-octenoyl-CoA + Acetate (R08090, EC 4.1.3.4). Catalysed by hydroxymethylglutaryl-CoA lyase: BTR34_13300.
7-Methyl-3-oxo-6-octenoyl-CoA => 5-Methylhex-4-enoyl-CoA. 7-Methyl-3-oxo-6-octenoyl-CoA + CoA <=> 5-Methylhex-4-enoyl-CoA + Acetyl-CoA (R08091, EC 2.3.1.16). Catalysed by acetyl-CoA acyltransferase: BTR34_00500.
5-Methyl-3-oxo-4-hexenoyl-CoA => 3-Methylcrotonyl-CoA. 5-Methyl-3-oxo-4-hexenoyl-CoA + CoA <=> 3-Methylcrotonyl-CoA + Acetyl-CoA (R08095, EC 2.3.1.16). Catalysed by acetyl-CoA acyltransferase: BTR34_00500.
